Biotin biosynthesis in Mariniflexile TRM1-10

Genome GCF_003425985.1 (Bacteroidota); 6 of 8 orthologous groups present.

- UbiE, Ubiquinone/menaquinone biosynthesis C-methylase UbiE/MenG (COG2226): CJ739_RS01770 (WP_117172350.1, 258 aa), CJ739_RS02780 (WP_117172530.1, 241 aa), CJ739_RS03955 (WP_117172744.1, 264 aa), CJ739_RS04075 (WP_117172766.1, 250 aa), CJ739_RS04315 (WP_117172808.1, 322 aa), CJ739_RS14095 (WP_117176417.1, 246 aa)
- BioF, 7-keto-8-aminopelargonate synthetase (COG0156; EC 2.3.1.47): CJ739_RS06340 (WP_117173510.1, 385 aa), CJ739_RS08130 (WP_117174183.1, 397 aa), CJ739_RS08615 (WP_117174363.1, 806 aa), CJ739_RS16545 (WP_117177293.1, 419 aa)
  6-carboxyhexanoyl-[ACP] + L-alanine + H(+) = (8S)-8-amino-7-oxononanoate + holo-[ACP] + CO2
- BioA, Adenosylmethionine-8-amino-7-oxononanoate aminotransferase (COG0161; EC 2.6.1.62): CJ739_RS06355 (WP_117173517.1, 421 aa)
  (8S)-8-amino-7-oxononanoate + S-adenosyl-L-methionine = S-adenosyl-4-methylsulfanyl-2-oxobutanoate + (7R,8S)-7,8-diammoniononanoate
- BioD, Dethiobiotin synthetase (COG0132; EC 6.3.3.3): CJ739_RS06350 (WP_117173515.1, 204 aa)
  (7R,8S)-7,8-diammoniononanoate + CO2 + ATP = (4R,5S)-dethiobiotin + ADP + phosphate + 3 H(+)
- BioB, Biotin synthase (COG0502; EC 2.8.1.6): CJ739_RS06365 (WP_117178796.1, 362 aa)
  (4R,5S)-dethiobiotin + (sulfur carrier)-SH + 2 reduced [2Fe-2S]-[ferredoxin] + 2 S-adenosyl-L-methionine = (sulfur carrier)-H + biotin + 2 5'-deoxyadenosine + 2 L-methionine + 2 oxidized [2Fe-2S]-[ferredoxin]
- BirA2, Biotin-protein ligase (COG0340; EC 6.3.4.15): CJ739_RS02155 (WP_117172417.1, 243 aa)
  biotin + L-lysyl-[protein] + ATP = N(6)-biotinyl-L-lysyl-[protein] + AMP + diphosphate + H(+)
Not found in this genome: CypX (COG2124), BioW (COG1424)
